sucrose degradation IV (sucrose phosphorylase) in Scytosiphon promiscuus
Subsystem of 16bestgem Scytosiphon promiscuus MALE, a genome-scale metabolic model of Scytosiphon promiscuus. It holds 3 reactions and 15 genes.

1. ATP:D-fructose 6-phosphotransferase
   β-D-fructofuranose + ATP => H+ + β-D-fructofuranose 6-phosphate + ADP  (cytosol)
   Genes: (S_promiscuus_M_contig5_14875_1) or (S_promiscuus_M_contig28_8276_1) or (S_promiscuus_M_contig13_2418_1 and S_promiscuus_M_contig13_2417_1) or (S_promiscuus_M_contig13_2417_1) or (S_promiscuus_M_contig2_4972_1) or (S_promiscuus_M_contig22_6559_1)

2. beta-D-Glucose 6-phosphate ketol-isomerase
   α-D-glucose 6-phosphate <=> β-D-fructofuranose 6-phosphate  (cytosol)
   Genes: (S_promiscuus_M_contig18_4293_1) or (S_promiscuus_M_contig46_13898_1) or (S_promiscuus_M_contig12_1845_1) or (S_promiscuus_M_contig21_6187_1) or (S_promiscuus_M_contig12_1845_1 and S_promiscuus_M_contig46_13898_1)

3. alpha-D-Glucose 1-phosphate 1,6-phosphomutase
   α-D-glucopyranose 1-phosphate <=> D-glucopyranose 6-phosphate  (cytosol)
   Genes: (S_promiscuus_M_contig9_19002_1) or (S_promiscuus_M_contig23_6792_1) or (S_promiscuus_M_contig21_6187_1) or (S_promiscuus_M_contig74_17720_1) or (S_promiscuus_M_contig2_5103_1) or (S_promiscuus_M_contig6_16420_1)

Genes: S_promiscuus_M_contig5_14875_1, S_promiscuus_M_contig28_8276_1, S_promiscuus_M_contig13_2418_1, S_promiscuus_M_contig13_2417_1, S_promiscuus_M_contig2_4972_1, S_promiscuus_M_contig22_6559_1, S_promiscuus_M_contig18_4293_1, S_promiscuus_M_contig46_13898_1, S_promiscuus_M_contig12_1845_1, S_promiscuus_M_contig21_6187_1, S_promiscuus_M_contig9_19002_1, S_promiscuus_M_contig23_6792_1, S_promiscuus_M_contig74_17720_1, S_promiscuus_M_contig2_5103_1, S_promiscuus_M_contig6_16420_1